Protein export - Megasphaera elsdenii
KEGG pathway med03060
Organism: Megasphaera elsdenii (Prokaryotes > Bacteria > other Bacillota > Megasphaera)
Derived from the reference map by orthology, which does not show that the pathway is active here.
Class: Genetic Information Processing > Folding, sorting and degradation

The protein export is the active transport of proteins from the cytoplasm to the exterior of the cell, or to the periplasmic compartment in Gram-negative bacteria. The sec dependent pathway is the general protein export system that transports newly synthesized proteins into or across the cell membrane. The translocation channel is formed from a conserved trimeric membrane protein complex, called the Sec61/SecY complex. The twin-arginine translocation (Tat) pathway is another protein transport system that transports folded proteins in bacteria, archaea, and chloroplasts. Many Tat systems comprise three functionally different membrane proteins, TatA, TatB, and TatC, but TatA and TatE seem to have overlapping functions, with TatA having by far the more important role.

## Genes
* MELS_0794: preprotein translocase subunit secY [K03076]
* MELS_0405: preprotein translocase [K03073]
* MELS_1381: preprotein translocase [K03075]
* MELS_1253: protein-export membrane protein SecD [K03072]
* MELS_1254: protein-export membrane protein SecF [K03074]
* MELS_1251: preprotein translocase [K03210]
* MELS_0506: putative OxaA-like protein [K03217]
* MELS_2079: protein translocase subunit secA [K03070; EC 7.4.2.8]
* MELS_1040: signal recognition particle protein [K03106; EC 3.6.5.4]
* MELS_2120: signal recognition particle-docking protein FtsY [K03110]
* MELS_2030: arsenite-activated ATPase ArsA [K01551; EC 7.3.2.7, 7.3.-.-]
* MELS_0337: sec-independent protein translocase protein tatA/E homolog [K03116]
* MELS_0014: twin arginine-targeting protein translocase TatC [K03118]
* MELS_1135: signal peptidase I [K03100; EC 3.4.21.89]
* MELS_0895: lipoprotein signal peptidase [K03101; EC 3.4.23.36]
